Glycolysis in Thermodesulfobium narugense DSM 14796

Genome GCF_000212395.1 (Clostridia); 10 of 18 orthologous groups present.

- Pgi, Glucose-6-phosphate isomerase (COG0166; EC 5.3.1.9): THENA_RS03850 (WP_013756120.1, 349 aa)
  alpha-D-glucose 6-phosphate = beta-D-fructose 6-phosphate
- RbsK, 6-phosphofructokinase, ribokinase family (COG0524; EC 2.7.1.11): THENA_RS03765 (WP_013756103.1, 318 aa)
  beta-D-fructose 6-phosphate + ATP = beta-D-fructose 1,6-bisphosphate + ADP + H(+)
- Fba, Fructose bisphosphate aldolase, class II (COG0191; EC 4.1.2.13): THENA_RS06060 (WP_013756522.1, 471 aa)
  beta-D-fructose 1,6-bisphosphate = D-glyceraldehyde 3-phosphate + dihydroxyacetone phosphate
- TpiA, Triosephosphate isomerase (COG0149; EC 5.3.1.1): THENA_RS08335 (WP_013756959.1, 232 aa)
  D-glyceraldehyde 3-phosphate = dihydroxyacetone phosphate
- GapA, Glyceraldehyde-3-phosphate dehydrogenase (COG0057; EC 1.2.1.12): THENA_RS02155 (WP_013755797.1, 333 aa), THENA_RS08325 (WP_013756957.1, 335 aa)
  D-glyceraldehyde 3-phosphate + phosphate + NAD(+) = (2R)-3-phospho-glyceroyl phosphate + NADH + H(+)
- Pgk, 3-phosphoglycerate kinase (COG0126; EC 2.7.2.3): THENA_RS02160 (WP_013755798.1, 401 aa), THENA_RS08330 (WP_013756958.1, 396 aa)
  (2R)-3-phosphoglycerate + ATP = (2R)-3-phospho-glyceroyl phosphate + ADP
- GpmI, Phosphoglycerate mutase, BPG-independent (COG0696; EC 5.4.2.12): THENA_RS08340 (WP_013756960.1, 501 aa)
  (2R)-2-phosphoglycerate = (2R)-3-phosphoglycerate
- ApgM, Phosphoglycerate mutase, BPG-independent, archaeal type (COG3635; EC 5.4.2.12): THENA_RS01145 (WP_013755606.1, 383 aa)
  (2R)-2-phosphoglycerate = (2R)-3-phosphoglycerate
- Eno, Enolase (COG0148; EC 4.2.1.11): THENA_RS06540 (WP_013756613.1, 431 aa)
  (2R)-2-phosphoglycerate = phosphoenolpyruvate + H2O
- PykF, Pyruvate kinase (COG0469; EC 2.7.1.40): THENA_RS06250 (WP_013756559.1, 583 aa)
  pyruvate + ATP = phosphoenolpyruvate + ADP + H(+)
Not found in this genome: Glk (COG0837), Hxk (COG5026), OxdD (COG2140), PfkA (COG0205), Pfk2 (COG4809), Fba1 (COG3588), FbaB (COG1830), GpmA (COG0588)
